S-adenosyl-L-methionine biosynthesis in Puccinia striiformis f. sp. tritici PST-78

Class: Amino-acid biosynthesis. Proteins placed by automatic annotation (unreviewed entries).

Sub-pathway: S-adenosyl-L-methionine from L-methionine
Step 1 of 1: methionine adenosyltransferase (EC 2.5.1.6). Genes: PSTG_04463 (A0A0L0VSI9)
  L-methionine + ATP + H2O = S-adenosyl-L-methionine + phosphate + diphosphate [RHEA:21080]

Not placed at a step:
Other members. Genes: PSTG_18435 (A0A0L0UMI3), PSTG_15798 (A0A0L0UUT8)
